Gut microbiome atlas model msp_0594: Tyrosine metabolism
Organism: Phascolarctobacterium sp. CAG:266 (metagenomic species pangenome msp_0594)
6 reactions.
The model file names no subsystems; reactions are grouped by the subsystem or pathway that their identifiers have in BiGG, VMH, KEGG or MetaCyc, so a group may be only a fragment of its pathway.

1. 3-Fumarylpyruvate acylhydrolase (rxn00801), EC 3.7.1.5
   H2O + 3-Fumarylpyruvate → Pyruvate + H+ + Fumarate  (cytosol)

2. 4-hydroxyphenylacetate,NADH:oxygen oxidoreductase (3-hydroxylating) (rxn01945), EC 1.14.13.3
   NADH + O2 + H+ + 4-Hydroxyphenylacetate → H2O + NAD + Homoprotocatechuate  (cytosol)

3. 3-Hydroxyphenylacetate,NADH:oxygen oxidoreductase (3-hydroxylating) (rxn02363), EC 1.14.13.3
   NADH + O2 + H+ + 3-Hydroxyphenylacetate → H2O + NAD + Homoprotocatechuate  (cytosol)

4. 5-Oxopent-3-ene-1,2,5-tricarboxylate carboxy-lyase (rxn03041), EC 4.1.1.68
   H+ + 5-Carboxy-2-oxohept-3-enedioate → CO2 + 2-Hydroxyhepta-2,4-dienedioate  (cytosol)

5. rxn02885, EC 5.3.3.-
   2-Hydroxyhepta-2,4-dienedioate → 2-Oxohept-3-enedioate  (cytosol)

6. 3,4-Dihydroxyphenylethyleneglycol:NAD+ oxidoreductase (rxn03333), EC 1.1.1.1
   NADH + H+ + 3,4-Dihydroxymandelaldehyde → NAD + 3,4-Dihydroxyphenylethyleneglycol  (cytosol)